One subsystem of EMBL GEMs Streptomyces olivochromogenes DSM 40451, a genome-scale metabolic model of Streptomyces olivochromogenes DSM 40451: 3 reactions and 9 genes.
The model file names no subsystems; reactions are grouped by the subsystem or pathway that their identifiers have in BiGG, VMH, KEGG or MetaCyc, so a group may be only a fragment of its pathway.

1. Acetyl-CoA synthase (propionate), EC 6.2.1.17
   ATP + CoA + Propionate (n-C3:0) => AMP + Propanoyl-CoA + Diphosphate  (cytosol)
   Genes: WP_067366304.1 or WP_067374377.1 or WP_067380607.1

2. Propionyl-CoA carboxylase, EC 6.4.1.3
   ATP + Bicarbonate + Propanoyl-CoA => ADP + H+ + (S)-Methylmalonyl-CoA + Phosphate  (cytosol)
   Genes: (WP_067371942.1 and WP_067371945.1) or (WP_067371942.1 and WP_079065874.1) or (WP_067371945.1 and WP_067380876.1)

3. (S)-Methylmalonate semialdehyde:NAD+ oxidoreductase (CoA-propanoylating), EC 1.2.1.27
   CoA + NAD+ + (S)-Methylmalonate semialdehyde => CO2 + NADH + Propanoyl-CoA  (cytosol)
   Genes: WP_067370451.1 or WP_067377802.1

Genes: WP_067366304.1, WP_067374377.1, WP_067380607.1, WP_067370451.1, WP_067377802.1, WP_067371942.1, WP_067371945.1, WP_079065874.1, WP_067380876.1

Subsystem: Propanoate metabolism